beta-Alanine metabolism - Pyrgilauda ruficollis (rufous-necked snowfinch)
KEGG pathway pruf00410
Organism: Pyrgilauda ruficollis (rufous-necked snowfinch) (Eukaryotes > Animals > Birds > Passeriformes)
Projected from a reference pathway through KEGG orthologs, so not all of it need apply to this organism.
Class: Metabolism > Metabolism of other amino acids

Pyrimidine degradation, uracil => beta-alanine, thymine => 3-aminoisobutanoate (module M00046, complete in this genome)
1) Uracil <=> 5,6-Dihydrouracil. 5,6-Dihydrouracil + NADP+ <=> Uracil + NADPH + H+ (R00978, EC 1.3.1.2). Catalysed by dihydropyrimidine dehydrogenase (NADP+): DPYD (121362166).
2) 5,6-Dihydrouracil <=> 3-Ureidopropionate. 5,6-Dihydrouracil + H2O <=> 3-Ureidopropionate (R02269, EC 3.5.2.2). Catalysed by dihydropyrimidinase: DPYS (121355359).
3) 3-Ureidopropionate <=> beta-Alanine. 3-Ureidopropionate + H2O <=> beta-Alanine + CO2 + Ammonia (R00905, EC 3.5.1.6). Catalysed by beta-ureidopropionase: UPB1 (121365104).
4) New starting compound: Thymine => (R)-5,6-Dihydrothymine. (R)-5,6-Dihydrothymine + NADP+ <=> Thymine + NADPH + H+ (R01415, EC 1.3.1.2). Catalysed by dihydropyrimidine dehydrogenase (NADP+): DPYD.
5) (R)-5,6-Dihydrothymine => (R)-3-Ureidoisobutyrate. (R)-5,6-Dihydrothymine + H2O <=> (R)-3-Ureidoisobutyrate (R03055, EC 3.5.2.2). Catalysed by dihydropyrimidinase: DPYS.
6) (R)-3-Ureidoisobutyrate => (R)-3-Amino-2-methylpropanoate. (R)-3-Ureidoisobutyrate + H2O <=> (R)-3-Amino-2-methylpropanoate + CO2 + Ammonia (R04666, EC 3.5.1.6). Catalysed by beta-ureidopropionase: UPB1.

Malonate semialdehyde pathway, propanoyl-CoA => acetyl-CoA (module M00013, partly present)
1) Propanoyl-CoA <=> Propenoyl-CoA. Electron-transferring flavoprotein + Propanoyl-CoA <=> Reduced electron-transferring flavoprotein + Propenoyl-CoA (R04432, EC 1.3.8.1). Catalysed by butyryl-CoA dehydrogenase: ACADS (121365017). Alternatively: Propanoyl-CoA + Oxygen <=> Propenoyl-CoA + Hydrogen peroxide (R12356, EC 1.3.3.6). Catalysed by acyl-CoA oxidase: ACOX1 (121363804), ACOX3 (121365347).
2) Propenoyl-CoA <=> 3-Hydroxypropionyl-CoA. 3-Hydroxypropionyl-CoA <=> Propenoyl-CoA + H2O (R03045, EC 4.2.1.17). Catalysed by enoyl-CoA hydratase: ECHS1 (121357585); enoyl-CoA hydratase / 3-hydroxyacyl-CoA dehydrogenase / 3,2-trans-enoyl-CoA isomerase: EHHADH (121364038); enoyl-CoA hydratase / long-chain 3-hydroxyacyl-CoA dehydrogenase: HADHA (121358327).
3) 3-Hydroxypropionyl-CoA <=> 3-Hydroxypropanoate. 3-Hydroxypropanoate + CoA <=> 3-Hydroxypropionyl-CoA + H2O (R03158, EC 3.1.2.4). Catalysed by 3-hydroxyisobutyryl-CoA hydrolase: HIBCH (121364372).
4) 3-Hydroxypropanoate <=> 3-Oxopropanoate. Reaction R01608. No gene is listed for this step.
5) 3-Oxopropanoate => Acetyl-CoA. 3-Oxopropanoate + CoA + NAD+ <=> Acetyl-CoA + CO2 + NADH + H+ (R00705, EC 1.2.1.18, 1.2.1.27). Catalysed by malonate-semialdehyde dehydrogenase (acetylating) / methylmalonate-semialdehyde dehydrogenase: ALDH6A1 (121356059). Alternatively: 3-Oxopropanoate + CoA + NADP+ <=> Acetyl-CoA + CO2 + NADPH + H+ (R00706, EC 1.2.1.18). Catalysed by malonate-semialdehyde dehydrogenase (acetylating) / methylmalonate-semialdehyde dehydrogenase: ALDH6A1.

Further reactions
beta-Alanine <=> 3-Oxopropanoate. beta-Alanine + 2-Oxoglutarate <=> 3-Oxopropanoate + L-Glutamate (R00908, EC 2.6.1.19). Catalysed by 4-aminobutyrate aminotransferase / (S)-3-amino-2-methylpropionate transaminase: ABAT (121350998).
beta-Alanine <=> beta-Alanyl-L-lysine. ATP + L-Lysine + beta-Alanine <=> ADP + Orthophosphate + beta-Alanyl-L-lysine (R00910, EC 6.3.2.11). Catalysed by carnosine synthase: 121354246, CARNS1 (121355168).
beta-Alanine => beta-Alanyl-L-arginine. ATP + L-Arginine + beta-Alanine <=> ADP + Orthophosphate + beta-Alanyl-L-arginine (R00912, EC 6.3.2.11). Catalysed by carnosine synthase: 121354246, CARNS1.
beta-Alanine => Carnosine. ATP + L-Histidine + beta-Alanine <=> ADP + Orthophosphate + Carnosine (R01164, EC 6.3.2.11). Catalysed by carnosine synthase: 121354246, CARNS1.
Carnosine => beta-Alanine + L-Histidine. Carnosine + H2O <=> beta-Alanine + L-Histidine (R01166, EC 3.4.13.18, 3.4.13.20). Catalysed by beta-Ala-His dipeptidase: CNDP1 (121362906); cytosolic nonspecific dipeptidase: CNDP2 (121362908).
beta-Alanine => beta-Alanyl-N(pi)-methyl-L-histidine. ATP + N(pi)-Methyl-L-histidine + beta-Alanine <=> ADP + Orthophosphate + beta-Alanyl-N(pi)-methyl-L-histidine (R03286, EC 6.3.2.11). Catalysed by carnosine synthase: 121354246, CARNS1.
beta-Alanyl-N(pi)-methyl-L-histidine => beta-Alanine. beta-Alanyl-N(pi)-methyl-L-histidine + H2O <=> beta-Alanine + N(pi)-Methyl-L-histidine (R03288, EC 3.4.13.20). Catalysed by beta-Ala-His dipeptidase: CNDP1.
L-Aspartate => beta-Alanine. L-Aspartate <=> beta-Alanine + CO2 (R00489, EC 4.1.1.11, 4.1.1.15). Catalysed by glutamate decarboxylase: GAD1 (121356517), GAD2 (121364795); sulfinoalanine decarboxylase / aspartate 1-decarboxylase: GADL1 (121353105), CSAD (121358156).
Malonyl-CoA => Acetyl-CoA. Malonyl-CoA <=> Acetyl-CoA + CO2 (R00233, EC 4.1.1.9). Catalysed by malonyl-CoA decarboxylase: MLYCD (121348938).
Spermine => Spermidine + 3-Aminopropanal. Spermine + Oxygen + H2O <=> Spermidine + 3-Aminopropanal + Hydrogen peroxide (R09076, EC 1.5.3.16). Catalysed by spermine oxidase: SMOX (121364704).
3-Aminopropanal => beta-Alanine. 3-Aminopropanal + NAD+ + H2O <=> beta-Alanine + NADH + H+ (R00904, EC 1.2.1.3, 1.2.1.5). Catalysed by aldehyde dehydrogenase (NAD+): 121361616, 121361618, ALDH2 (121364960); aldehyde dehydrogenase (NAD(P)+): 121352333, 121352336; aldehyde dehydrogenase family 9 member A1: ALDH9A1 (121359756); aldehyde dehydrogenase family 7 member A1: ALDH7A1 (121362563).
4-Aminobutyraldehyde => 4-Aminobutanoate. 4-Aminobutyraldehyde + NAD+ + H2O <=> 4-Aminobutanoate + NADH + H+ (R02549, EC 1.2.1.3). Catalysed by aldehyde dehydrogenase (NAD+): 121361616, 121361618, ALDH2; aldehyde dehydrogenase family 9 member A1: ALDH9A1; aldehyde dehydrogenase family 7 member A1: ALDH7A1.
1,3-Diaminopropane => 3-Aminopropanal. 1,3-Diaminopropane + Oxygen + H2O <=> 3-Aminopropanal + Ammonia + Hydrogen peroxide (R03139, EC 1.4.3.21). Catalysed by primary-amine oxidase: 121351145.

Compounds on the reference map, across all species
Acetyl-CoA; L-Aspartate; Malonyl-CoA; beta-Alanine; Propanoyl-CoA; Uracil; L-Histidine; 3-Oxopropanoate; Spermidine; 4-Aminobutanoate; Malonate; Carnosine; 5,6-Dihydrouracil; 4-Aminobutyraldehyde; Spermine; Propynoate; Pantothenate; Propenoyl-CoA; 1,3-Diaminopropane; 3-Hydroxypropanoate; N-Acetyl-beta-alanine; beta-Alanyl-N(pi)-methyl-L-histidine; beta-Alanyl-CoA; 3-Ureidopropionate; D-4'-Phosphopantothenate; Quinolinate; beta-Alanyl-L-arginine; beta-Alanyl-L-lysine; 3-Aminopropanal; 3-Hydroxypropionyl-CoA; beta-Nitropropanoate; 3-Aminopropiononitrile

Modules complete in this genome
Pyrimidine degradation, uracil => beta-alanine, thymine => 3-aminoisobutanoate (M00046)

Related pathways
Fatty acid biosynthesis; Pyrimidine metabolism; Alanine, aspartate and glutamate metabolism; Arginine and proline metabolism; Propanoate metabolism; Pantothenate and CoA biosynthesis
